Organism: Fodinibius roseus. Proteins placed by automatic annotation (unreviewed entries).

Sub-pathway: chorismate from D-erythrose 4-phosphate and phosphoenolpyruvate
Step 1 of 7: 3-deoxy-7-phosphoheptulonate synthase (EC 2.5.1.54). Genes: SAMN05443144_104189 (A0A1M4XQU8)
  D-erythrose 4-phosphate + phosphoenolpyruvate + H2O = 7-phospho-2-dehydro-3-deoxy-D-arabino-heptonate + phosphate [RHEA:14717]
Step 3 of 7: 3-dehydroquinate dehydratase (EC 4.2.1.10). Genes: aroQ (SAMN05443144_103105, A0A1M4W2W4)
  3-dehydroquinate = 3-dehydroshikimate + H2O [RHEA:21096]
Step 4 of 7: shikimate dehydrogenase (NADP(+)) (EC 1.1.1.25). Genes: aroE (SAMN05443144_101143, A0A1M4SWT1)
  shikimate + NADP(+) = 3-dehydroshikimate + NADPH + H(+) [RHEA:17737]
Step 5 of 7: shikimate kinase (EC 2.7.1.71). Genes: aroK (SAMN05443144_11089, A0A1M5CU05)
  shikimate + ATP = 3-phosphoshikimate + ADP + H(+) [RHEA:13121]
Step 6 of 7: 3-phosphoshikimate 1-carboxyvinyltransferase (EC 2.5.1.19). Genes: aroA (SAMN05443144_110112, A0A1M5CX25)
  3-phosphoshikimate + phosphoenolpyruvate = 5-O-(1-carboxyvinyl)-3-phosphoshikimate + phosphate [RHEA:21256]
Step 7 of 7: chorismate synthase (EC 4.2.3.5). Genes: aroC (SAMN05443144_12341, A0A1M5IGH7)
  5-O-(1-carboxyvinyl)-3-phosphoshikimate = chorismate + phosphate [RHEA:21020]

Pathway: chorismate biosynthesis (metabolic intermediate biosynthesis) in Fodinibius roseus.
